Nitrogen metabolism - Cetorhinus maximus (basking shark)
KEGG pathway cmam00910
Organism: Cetorhinus maximus (basking shark)
Derived from the reference map by orthology, which does not show that the pathway is active here.
Only part of this genome's gene assignments is listed here.
Class: Metabolism > Energy metabolism

The biological process of the nitrogen cycle is a complex interplay among different microorganisms catalyzing different reactions, where nitrogen is found in various oxidation states ranging from +5 in nitrate to -3 in ammonia. The core nitrogen cycle involves four reduction pathways and two oxidation pathways. Nitrogen fixation is the process of reducing atmospheric molecular nitrogen to ammonia, a biologically useful reduced form incorporated into amino acids and other vital compounds. The ability of fixing atmospheric nitrogen by the nitrogenase enzyme complex is present in restricted prokaryotes (diazotrophs). The other reduction pathways are assimilatory nitrate reduction and dissimilatory nitrate reduction both for conversion to ammonia, and denitrification. Denitrification is a respiration in which nitrate or nitrite is reduced as a terminal electron acceptor under low oxygen or anoxic conditions, producing gaseous nitrogen compounds (N2, NO and N2O) to the atmosphere. The two oxidation pathways are nitrification and anaerobic ammonium oxidation (anammox). Nitrification is the oxidation of ammonia (NH3) with oxygen into nitrite followed by the oxidation of nitrite into nitrate. The first step is performed by ammonia-oxidizing microorganisms (e.g., Nitrosomonas and Nitrosococcus) and the second step by nitrite-oxidizing microorganisms (e.g., Nitrobacter). Anammox is a biochemical process of oxidizing ammonium (NH4+) into dinitrogen gas (N2) using nitrite as an electron acceptor. It occurs in the anammoxosome, a membrane bound compartment inside the cytoplasm, of anammox bacteria (e.g., Planctomycetes).

Reactions
L-Glutamate <=> Ammonia. L-Glutamate + NAD+ + H2O <=> 2-Oxoglutarate + Ammonia + NADH + H+ (R00243, EC 1.4.1.3). Catalysed by glutamate dehydrogenase (NAD(P)+): LOC144668528 (144668528).
L-Glutamate <=> Ammonia. L-Glutamate + NADP+ + H2O <=> 2-Oxoglutarate + Ammonia + NADPH + H+ (R00248, EC 1.4.1.3). Catalysed by glutamate dehydrogenase (NAD(P)+): LOC144668528.
